Pyridoxine 5'-phosphate biosynthesis in Bartonella rattimassiliensis 15908

Class: Cofactor biosynthesis. Proteins placed by automatic annotation (unreviewed entries).

Sub-pathway: pyridoxine 5'-phosphate from D-erythrose 4-phosphate
Step 4 of 5: 4-hydroxythreonine-4-phosphate dehydrogenase (EC 1.1.1.262). Genes: pdxA (MCY_00773, J0QU76)
  4-(phosphooxy)-L-threonine + NAD(+) = 3-amino-2-oxopropyl phosphate + CO2 + NADH [RHEA:32275]
Step 5 of 5: pyridoxine 5'-phosphate synthase (EC 2.6.99.2). Genes: pdxJ (MCY_01505, J0QJ94)
  3-amino-2-oxopropyl phosphate + 1-deoxy-D-xylulose 5-phosphate = pyridoxine 5'-phosphate + phosphate + 2 H2O + H(+) [RHEA:15265]
